Caprolactam degradation - Mycolicibacterium gadium
KEGG pathway mgad00930
Organism: Mycolicibacterium gadium (Prokaryotes > Bacteria > Actinomycetota > Mycolicibacterium)
Derived from the reference map by orthology, which does not show that the pathway is active here.
Class: Metabolism > Xenobiotics biodegradation and metabolism

[Reactions]
* Cyclohexanone => epsilon-Caprolactone. Cyclohexanone + Oxygen + NADPH + H+ <=> epsilon-Caprolactone + NADP+ + H2O (R02231, EC 1.14.13.22). Catalysed by cyclohexanone monooxygenase: MGAD_16890, MGAD_34050.
* epsilon-Caprolactone => 6-Hydroxyhexanoic acid. epsilon-Caprolactone + H2O <=> 6-Hydroxyhexanoic acid (R03751, EC 3.1.1.17, 3.1.1.83). Catalysed by gluconolactonase: MGAD_50940; epsilon-lactone hydrolase: mbtJ (MGAD_26470).
* Adipyl-CoA => 5-Carboxy-2-pentenoyl-CoA. Adipyl-CoA + FAD <=> 5-Carboxy-2-pentenoyl-CoA + FADH2 (R06943, EC 1.3.99.-). Catalysed by acyl-CoA dehydrogenase: MGAD_19920.
* 5-Carboxy-2-pentenoyl-CoA => (3S)-3-Hydroxyadipyl-CoA. 5-Carboxy-2-pentenoyl-CoA + H2O <=> (3S)-3-Hydroxyadipyl-CoA (R06942, EC 4.2.1.17). Catalysed by enoyl-CoA hydratase: MGAD_30010, MGAD_57940, MGAD_11810, echA17 (MGAD_18800); 3-hydroxyacyl-CoA dehydrogenase / enoyl-CoA hydratase / 3-hydroxybutyryl-CoA epimerase: MGAD_35040.
* (3S)-3-Hydroxyadipyl-CoA => 3-Oxoadipyl-CoA. (3S)-3-Hydroxyadipyl-CoA + NAD+ <=> 3-Oxoadipyl-CoA + NADH + H+ (R06941, EC 1.1.1.35). Catalysed by 3-hydroxyacyl-CoA dehydrogenase / enoyl-CoA hydratase / 3-hydroxybutyryl-CoA epimerase: MGAD_35040.
* Cyclohexane => Cyclohexanol. Cyclohexane + Oxygen + NADH + H+ <=> Cyclohexanol + NAD+ + H2O (R06945, EC 1.14.15.3). Catalysed by alkane 1-monooxygenase: MGAD_19080, MGAD_25130.

[Compounds on the reference map, across all species]
Cyclohexanone; Cyclohexylamine; Cyclohexanol; 2-Hydroxycyclohexan-1-one; N-(6-Aminohexanoyl)-6-aminohexanoate; epsilon-Caprolactone; 3-Oxoadipyl-CoA; 6-Aminohexanoate; Cyclohexylsulfamate; 6-Hydroxyhexan-6-olide; trans-1,2-Cyclohexanediol; 1,8-Diazacyclotetradecane-2,9-dione; Adipate semialdehyde; 6-Hydroxyhexanoic acid; Adipate; Cyclohexane-1,2-dione; epsilon-Caprolactam; Cyclohexane; N-Cyclohexylformamide; Cyclohexyl isocyanide; cis-1,2-Cyclohexanediol; Adipyl-CoA; 5-Carboxy-2-pentenoyl-CoA; (3S)-3-Hydroxyadipyl-CoA; [N-(6-Aminohexanoyl)]n; 6-Aminohexanoate cyclic oligomer

[Related pathways]
* Benzoate degradation
